Organism: Mannheimia haemolytica M42548, genome GCF_000376645.1 (Gammaproteobacteria); 7 of 9 orthologous groups of one pathway present.

- FolE, GTP cyclohydrolase I (COG0302; EC 3.5.4.16): MHH_RS26395 (WP_006253589.1, 229 aa)
- NIF3, GTP cyclohydrolase II (COG0327; EC 3.5.4.16): MHH_RS23510 (WP_006248587.1, 256 aa)
- FolB, Dihydroneopterin aldolase (COG1539; EC 4.1.2.25): MHH_RS26350 (WP_006249772.1, 118 aa)
- FolK, 7,8-dihydro-6-hydroxymethylpterin-pyrophosphokinase (COG0801; EC 2.7.6.3): MHH_RS27140 (WP_006247974.1, 157 aa)
- FolP, Dihydropteroate synthase (COG0294; EC 2.5.1.15): MHH_RS15110 (WP_006248541.1, 285 aa)
- FolC, Folylpolyglutamate synthase/Dihydrofolate synthase (COG0285; EC 6.3.2.12;EC 6.3.2.17): MHH_RS23550 (WP_006248580.1, 433 aa)
- FolA, Dihydrofolate reductase (COG0262; EC 1.5.1.3): MHH_RS21500 (WP_006248397.1, 164 aa)
Not found in this genome: FolE2 (COG1469), PhoA (COG1785)

Pathway or system: Folate biosynthesis.
